# Monobactam biosynthesis - Hydrogenovibrio crunogenus
KEGG pathway tcx00261
Organism: Hydrogenovibrio crunogenus (Prokaryotes > Bacteria > other Gammaproteobacteria > Hydrogenovibrio)
Derived from the reference map by orthology, which does not show that the pathway is active here.
Only part of this genome's gene assignments is listed here.
Class: Metabolism > Biosynthesis of other secondary metabolites

Reactions
L-Aspartate => 4-Phospho-L-aspartate. ATP + L-Aspartate <=> ADP + 4-Phospho-L-aspartate (R00480, EC 2.7.2.4). Catalysed by aspartate kinase: Tcr_0521, Tcr_1589.
Pyruvate + L-Aspartate 4-semialdehyde => (2S,4S)-4-Hydroxy-2,3,4,5-tetrahydrodipicolinate. L-Aspartate 4-semialdehyde + Pyruvate <=> (2S,4S)-4-Hydroxy-2,3,4,5-tetrahydrodipicolinate + H2O (R10147, EC 4.3.3.7). Catalysed by 4-hydroxy-tetrahydrodipicolinate synthase: Tcr_1552.
(2S,4S)-4-Hydroxy-2,3,4,5-tetrahydrodipicolinate => 2,3,4,5-Tetrahydrodipicolinate. 2,3,4,5-Tetrahydrodipicolinate + NAD+ + H2O <=> (2S,4S)-4-Hydroxy-2,3,4,5-tetrahydrodipicolinate + NADH + H+ (R04198, EC 1.17.1.8). Catalysed by 4-hydroxy-tetrahydrodipicolinate reductase: Tcr_0872.
(2S,4S)-4-Hydroxy-2,3,4,5-tetrahydrodipicolinate => 2,3,4,5-Tetrahydrodipicolinate. 2,3,4,5-Tetrahydrodipicolinate + NADP+ + H2O <=> (2S,4S)-4-Hydroxy-2,3,4,5-tetrahydrodipicolinate + NADPH + H+ (R04199, EC 1.17.1.8). Catalysed by 4-hydroxy-tetrahydrodipicolinate reductase: Tcr_0872.

Other genes on the map
Tcr_0800: aspartate semialdehyde dehydrogenase [K00133; EC 1.2.1.11]
